EMBL GEMs Janibacter anophelis NBRC 107843: Folate Metabolism
Organism: Janibacter anophelis NBRC 107843
12 reactions and 10 genes.
The model file names no subsystems; reactions are grouped by the subsystem or pathway that their identifiers have in BiGG, VMH, KEGG or MetaCyc, so a group may be only a fragment of its pathway.

- Nicotinamide adenine dinucleotide phosphate - reduced + Folate -> 7,8-Dihydrofolate + Nicotinamide adenine dinucleotide phosphate in the cytosol. Folate reductase (EC 1.5.1.3), encoded by WP_068316915.1.
- Glycolaldehyde + H2O + Nicotinamide adenine dinucleotide -> Glycolate + 2 H+ + Nicotinamide adenine dinucleotide - reduced in the cytosol. Glycolaldehyde dehydrogenase (EC 1.2.1.21), encoded by WP_068318754.1.
- ATP + 2 Amino 4 hydroxy 6 hydroxymethyl 7 8 dihydropteridine -> AMP + H+ + 2 Amino 4 hydroxy 6 hydroxymethyl 7 8 dihydropteridine diphosphate in the cytosol. 2-amino-4-hydroxy-6-hydroxymethyldihydropteridine diphosphokinase, encoded by WP_068317136.1.
- 4-Aminobenzoate + 2 Amino 4 hydroxy 6 hydroxymethyl 7 8 dihydropteridine diphosphate -> Dihydropteroate + Diphosphate in the cytosol. Dihydropteroate synthase (EC 2.5.1.15), encoded by WP_068319705.1 or WP_084360143.1.
- 5-Formyltetrahydrofolate + H+ -> H2O + 5,10-Methenyltetrahydrofolate in the cytosol. Aminomethyltransferase (EC 2.1.2.10), encoded by WP_068319278.1.
- H2O + 5,10-Methenyltetrahydrofolate <-> 10-Formyltetrahydrofolate + H+ in the cytosol. Methenyltetrahydrofolate cyclohydrolase (EC 3.5.4.9), encoded by WP_068317567.1.
- 10-Formyltetrahydrofolate + H2O -> Formate + H+ + 5,6,7,8-Tetrahydrofolate in the cytosol. Formyltetrahydrofolate deformylase (EC 3.5.1.10), encoded by WP_068312221.1.
- Glycine + Nicotinamide adenine dinucleotide + 5,6,7,8-Tetrahydrofolate -> CO2 + 5,10-Methylenetetrahydrofolate + Nicotinamide adenine dinucleotide - reduced + Ammonium in the cytosol. Glycine Cleavage System (EC 2.1.2.10), encoded by WP_068312733.1.
- 5,10-Methylenetetrahydrofolate + Nicotinamide adenine dinucleotide phosphate <-> 5,10-Methenyltetrahydrofolate + Nicotinamide adenine dinucleotide phosphate - reduced in the cytosol. Methylenetetrahydrofolate dehydrogenase (NADP) (EC 1.5.1.5), encoded by WP_068317567.1.
- H2O + 5,10-Methenyltetrahydrofolate -> 5-Formyltetrahydrofolate + H+ in the cytosol. Tetrahydrofolate aminomethyltransferase (EC 2.1.2.10), no gene assigned.
- 5-Formyltetrahydrofolate + ATP -> ADP + 5,10-Methenyltetrahydrofolate + Phosphate in the cytosol. 5 formethyltetrahydrofolate cyclo ligase (EC 6.3.3.2), encoded by WP_068319304.1.
- 5,10-Methylenetetrahydrofolate + Nicotinamide adenine dinucleotide -> 5,10-Methenyltetrahydrofolate + Nicotinamide adenine dinucleotide - reduced in the cytosol. Methylenetetrahydrofolate dehydrogenase  NAD (EC 1.5.1.15), encoded by WP_068317567.1.